Organism: Calamus simplicifolius
Source: MapMan bin assignment (PLAZA 5.0)

Genes assigned to this bin (11):
CALSI_Maker00007802, CALSI_Maker00010649, CALSI_Maker00010874, CALSI_Maker00013709, CALSI_Maker00019091, CALSI_Maker00019498, CALSI_Maker00029207, CALSI_Maker00030209, CALSI_Maker00039425, CALSI_Maker00047158, CALSI_Maker00048493

MapMan bin: Protein modification > phosphorylation > TKL protein kinase superfamily > receptor-like protein kinase (RLCK-V)
Identifier: 18.4.1.35
Parent bin: Protein modification > phosphorylation > TKL protein kinase superfamily
